Glycine, serine and threonine metabolism in unclassified Bacteroides (metagenomic species pangenome msp_0799)
Subsystem of Gut microbiome atlas model msp_0799, a genome-scale metabolic model of unclassified Bacteroides (metagenomic species pangenome msp_0799). It holds 26 reactions.
The model file names no subsystems; reactions are grouped by the subsystem or pathway that their identifiers have in BiGG, VMH, KEGG or MetaCyc, so a group may be only a fragment of its pathway.

1. Succinyl-CoA:glycine C-succinyl-transferase(decarboxylating) (rxn00274), EC 2.3.1.29, 2.3.1.37
   CoA + L-2-Amino-acetoacetate => Acetyl-CoA + Glycine  (cytosol)

2. L-Serine:glyoxylate aminotransferase (rxn00424), EC 2.6.1.45
   Glyoxalate + L-Serine <=> Glycine + Hydroxypyruvate  (cytosol)

3. L-Threonine acetaldehyde-lyase (rxn00541), EC 4.1.2.5
   Glycine + Acetaldehyde => L-Threonine  (cytosol)

4. 5,10-Methylenetetrahydrofolate:glycine hydroxymethyltransferase (rxn00692), EC 2.1.2.1
   H2O + Glycine + 5-10-Methylenetetrahydrofolate <=> L-Serine + Tetrahydrofolate  (cytosol)

5. L-serine ammonia-lyase (rxn00165), EC 4.2.1.13, 4.3.1.15, 4.3.1.17, 4.3.1.19
   L-Serine => NH3 + Pyruvate  (cytosol)

6. L-Serine hydro-lyase (adding indoleglycerol-phosphate) (rxn01964), EC 4.2.1.20
   L-Serine + Indoleglycerol phosphate => H2O + L-Tryptophan + Glyceraldehyde3-phosphate  (cytosol)

7. CDPdiacylglycerol:L-serine 3-O-phosphatidyltransferase (rxn06044), EC 2.7.8.8
   L-Serine + CDP-diacylglycerol => CMP + H+ + ps_BS  (cytosol)

8. S-aminomethyldihydrolipoylprotein:(6S)-tetrahydrofolate (rxn06600), EC 2.1.2.10
   Tetrahydrofolate + S-Aminomethyldihydrolipoylprotein <=> NH3 + 5-10-Methylenetetrahydrofolate + Dihydrolipolprotein  (cytosol)

9. dihydrolipoylprotein:NAD+ oxidoreductase (rxn06493), EC 1.8.1.4
   NAD + Dihydrolipolprotein <=> NADH + H+ + Lipoylprotein  (cytosol)

10. glycine:lipoylprotein oxidoreductase (decarboxylating and (rxn06377), EC 1.4.4.2
   Glycine + H+ + Lipoylprotein => CO2 + S-Aminomethyldihydrolipoylprotein  (cytosol)

11. D-Glycerate:NADP+ 2-oxidoreductase (rxn01011), EC 1.1.1.26, 1.1.1.29, 1.1.1.81
   NADH + H+ + Hydroxypyruvate => NAD + Glycerate  (cytosol)

12. D-Glycerate:NADP+ 2-oxidoreductase (rxn01013), EC 1.1.1.79, 1.1.1.81
   NADPH + H+ + Hydroxypyruvate => NADP + Glycerate  (cytosol)

13. ATP:L-aspartate 4-phosphotransferase (rxn00337), EC 2.7.2.4
   ATP + L-Aspartate + H+ <=> ADP + 4-Phospho-L-aspartate  (cytosol)

14. L-Aspartate-4-semialdehyde:NADP+ oxidoreductase (phosphorylating) (rxn01643), EC 1.2.1.11
   NADP + Phosphate + L-Aspartate4-semialdehyde <=> NADPH + 4-Phospho-L-aspartate  (cytosol)

15. L-O-Phosphoserine phosphohydrolase (rxn00420), EC 3.1.3.3
   H2O + phosphoserine => Phosphate + L-Serine + H+  (cytosol)

16. Sarcosine:oxygen oxidoreductase (demethylating) (rxn00433), EC 1.5.3.1
   H2O + O2 + Sarcosine => H2O2 + Glycine + Formaldehyde  (cytosol)

17. L-Cystathionine Lysteine-lyase (deaminating) (rxn00742), EC 4.4.1.1
   H2O + Cystathionine <=> NH3 + L-Cysteine + 2-Oxobutyrate  (cytosol)

18. L-Threonine:NAD+ oxidoreductase (rxn01068), EC 1.1.1.103
   NADH + H+ + L-2-Amino-acetoacetate => NAD + L-Threonine  (cytosol)

19. O-Phospho-L-homoserine phospho-lyase (adding water) (rxn01069), EC 4.2.3.1, 4.2.99.2
   H2O + O-Phospho-L-homoserine => Phosphate + H+ + L-Threonine  (cytosol)

20. L-Homoserine:NAD+ oxidoreductase (rxn01301), EC 1.1.1.3
   NADH + H+ + L-Aspartate4-semialdehyde => NAD + L-Homoserine  (cytosol)

21. L-Homoserine:NADP+ oxidoreductase (rxn01302), EC 1.1.1.3
   NADPH + H+ + L-Aspartate4-semialdehyde => NADP + L-Homoserine  (cytosol)

22. L-Allothreonine acetaldehyde-lyase (rxn04142), EC 4.1.2.5
   L-Allothreonine => Glycine + Acetaldehyde  (cytosol)

23. 3-Phospho-D-glycerate:NAD+ 2-oxidoreductase (rxn01101), EC 1.1.1.95
   NADH + H+ + 3-Phosphonooxypyruvate => NAD + 3-Phosphoglycerate  (cytosol)

24. 3-Phosphoserine:2-oxoglutarate aminotransferase (rxn02914), EC 2.6.1.52
   2-Oxoglutarate + phosphoserine <=> L-Glutamate + 3-Phosphonooxypyruvate  (cytosol)

25. L-2,4-diaminobutyrate:2-oxoglutarate 4-aminotransferase (rxn04786), EC 2.6.1.76
   L-Glutamate + L-Aspartate4-semialdehyde <=> 2-Oxoglutarate + L-2,4-Diaminobutyrate  (cytosol)

26. L-2,4-diaminobutanoate carboxy-lyase (rxn07465), EC 4.1.1.86
   H+ + L-2,4-Diaminobutyrate => CO2 + 1,3-Propanediamine  (cytosol)